Medicarpin biosynthesis

Organism: Cannabis sativa subsp. indica
Source: Plant Reactome R-CSK-1119453; GO: flavonoid phytoalexin biosynthetic process (GO:0009716)

Inferred computationally, by protein orthology, from the curated rice pathway; names of forms and residue numbers follow that pathway's proteins.

Parent pathway: Secondary metabolism

Steps:

(1) 2-hydroxyformononetin+NADPH->(-)-vestitone+NADP+
Equation: 2-hydroxyformononetin + NADPH + H+ → (-)-vestitone + NADP+
Takes place in: cytosol
Catalyst: Homologues of isoflavone reductase homolog IRL (LOC_OS01G01650.1), 2'-hydroxyisoflavone reductase activity (EC 1.3.1.45)
Where:
  Homologues of isoflavone reductase homolog IRL (LOC_OS01G01650.1) = any of PK13262.1, PK14508.1, PK00341.1

Members (3): PK00341.1, PK13262.1, PK14508.1